Organism: Gossypium hirsutum
Source: MapMan bin assignment (PLAZA 5.0)

Genes assigned to this bin (10):
Gohir.A09G125400, Gohir.A01G161200, Gohir.D01G148700, Gohir.A10G198900, Gohir.D01G214600, Gohir.D02G151300, Gohir.D09G122300, Gohir.A03G127700, Gohir.D10G205600, Gohir.A01G225000

MapMan bin: Protein homeostasis > ubiquitin-proteasome system > ubiquitin-fold protein deconjugation > ubiquitin deconjugation > OTU deubiquitinase activities > deubiquitinase (OTU3-4)
Identifier: 19.2.3.1.2.3
Parent bin: Protein homeostasis > ubiquitin-proteasome system > ubiquitin-fold protein deconjugation > ubiquitin deconjugation > OTU deubiquitinase activities
